N-acetylmuramate degradation in Micromonospora palomenae

Class: Amino-sugar metabolism. Proteins placed by automatic annotation (unreviewed entries).

Member: N-acetylmuramic acid 6-phosphate etherase (EC 4.2.1.126). Genes: murQ (FHX75_13346, A0A561VNV7)
  N-acetyl-D-muramate 6-phosphate + H2O = N-acetyl-D-glucosamine 6-phosphate + (R)-lactate [RHEA:26410]
